Phenylalanine, tyrosine and tryptophan biosynthesis - Acholeplasma brassicae
KEGG pathway abra00400
Organism: Acholeplasma brassicae (Prokaryotes > Bacteria > Mycoplasmatota > Acholeplasma)
Derived from the reference map by orthology, which does not show that the pathway is active here.
Class: Metabolism > Amino acid metabolism

## Shikimate pathway, phosphoenolpyruvate + erythrose-4P => chorismate (module M00022, partly present)
Step 1: Phosphoenolpyruvate + D-Erythrose 4-phosphate => 2-Dehydro-3-deoxy-D-arabino-heptonate 7-phosphate. Phosphoenolpyruvate + D-Erythrose 4-phosphate + H2O <=> 2-Dehydro-3-deoxy-D-arabino-heptonate 7-phosphate + Orthophosphate (R01826, EC 2.5.1.54). Catalysed by 3-deoxy-7-phosphoheptulonate synthase: BN85303460.
Step 2: 2-Dehydro-3-deoxy-D-arabino-heptonate 7-phosphate => 3-Dehydroquinate. 2-Dehydro-3-deoxy-D-arabino-heptonate 7-phosphate <=> 3-Dehydroquinate + Orthophosphate (R03083, EC 4.2.3.4). Catalysed by 3-dehydroquinate synthase: aroB (BN85303480).
Step 3: 3-Dehydroquinate <=> 3-Dehydroshikimate. 3-Dehydroquinate <=> 3-Dehydroshikimate + H2O (R03084, EC 4.2.1.10). Catalysed by 3-dehydroquinate dehydratase II: aroQ (BN85310040).
Step 4: 3-Dehydroshikimate <=> Shikimate. Reaction R02413. No gene is listed for this step.
Step 5: Shikimate => Shikimate 3-phosphate. ATP + Shikimate <=> ADP + Shikimate 3-phosphate (R02412, EC 2.7.1.71). Catalysed by shikimate kinase: aroK (BN85310050).
Step 6: Shikimate 3-phosphate <=> 5-O-(1-Carboxyvinyl)-3-phosphoshikimate. Phosphoenolpyruvate + Shikimate 3-phosphate <=> Orthophosphate + 5-O-(1-Carboxyvinyl)-3-phosphoshikimate (R03460, EC 2.5.1.19). Catalysed by 3-phosphoshikimate 1-carboxyvinyltransferase: aroA (BN85303490).
Step 7: 5-O-(1-Carboxyvinyl)-3-phosphoshikimate => Chorismate. 5-O-(1-Carboxyvinyl)-3-phosphoshikimate <=> Chorismate + Orthophosphate (R01714, EC 4.2.3.5). Catalysed by chorismate synthase: aroC (BN85303520).

## Phenylalanine biosynthesis, chorismate => phenylpyruvate => phenylalanine (module M00024, partly present)
Step 1: Chorismate <=> Prephenate (R01715, EC 5.4.99.5). Catalysed by chorismate mutase: BN85303500.
Step 2: Prephenate => Phenylpyruvate. Prephenate <=> Phenylpyruvate + H2O + CO2 (R01373, EC 4.2.1.51). Catalysed by prephenate dehydratase: pheA (BN85310490).
Step 3: Phenylpyruvate <=> L-Phenylalanine. Reaction R00694. No gene is listed for this step.

## Further reactions
* Indoleglycerol phosphate <=> L-Tryptophan. L-Serine + Indoleglycerol phosphate <=> L-Tryptophan + D-Glyceraldehyde 3-phosphate + H2O (R02722, EC 4.2.1.20). Catalysed by tryptophan synthase beta chain: trpB (BN85300450).
* Prephenate <=> 3-(4-Hydroxyphenyl)pyruvate. Prephenate + NAD+ <=> 3-(4-Hydroxyphenyl)pyruvate + CO2 + NADH + H+ (R01728, EC 1.3.1.12). Catalysed by prephenate dehydrogenase: tyrA (BN85303470).
* L-Arogenate => L-Phenylalanine. L-Arogenate <=> L-Phenylalanine + H2O + CO2 (R00691, EC 4.2.1.51). Catalysed by prephenate dehydratase: pheA.
* Indoleglycerol phosphate <=> Indole. Indoleglycerol phosphate <=> Indole + D-Glyceraldehyde 3-phosphate (R02340, EC 4.2.1.20). Catalysed by tryptophan synthase beta chain: trpB.
* Indole => L-Tryptophan. L-Serine + Indole <=> L-Tryptophan + H2O (R00674, EC 4.2.1.20). Catalysed by tryptophan synthase beta chain: trpB.
